MapMan bin: DNA damage response > homologous recombination repair (HR) > single-strand annealing (SSA) pathway > protein factor (XRCC2)
Species: Digitaria exilis
Database: MapMan bin assignment (PLAZA 5.0)
Identifier: 14.3.8.3
Parent bin: DNA damage response > homologous recombination repair (HR) > single-strand annealing (SSA) pathway

Genes assigned to this bin (2):
- Dexi5A01G0033670
- Dexi5B01G0033840
